Lipopolysaccharide Biosynthesis / Recycling in Melioribacter roseus P3M 2
Subsystem of EMBL GEMs Melioribacter roseus P3M 2, a genome-scale metabolic model of Melioribacter roseus P3M 2. It holds 56 reactions and 23 genes.
The model file names no subsystems; reactions are grouped by the subsystem or pathway that their identifiers have in BiGG, VMH, KEGG or MetaCyc, so a group may be only a fragment of its pathway.

1. 3-deoxy -D-manno-octulosonic -acid 8-phosphate synthase, EC 2.5.1.55
   D-Arabinose 5-phosphate + H2O + Phosphoenolpyruvate → 3-Deoxy-D-manno-octulosonate 8-phosphate + Phosphate  (cytosol)
   Genes: WP_014855064.1

2. 3-deoxy-manno-octulosonate-8-phosphatase, EC 3.1.3.45
   H2O + 3-Deoxy-D-manno-octulosonate 8-phosphate → 3-Deoxy-D-manno-2-octulosonate + Phosphate  (cytosol)
   Genes: WP_014856159.1

3. 3-deoxy-manno-octulosonate cytidylyltransferase, EC 2.7.7.38
   CTP + 3-Deoxy-D-manno-2-octulosonate → CMP-3-deoxy-D-manno-octulosonate + Diphosphate  (cytosol)
   Genes: WP_014855068.1

4. 3-deoxy-D-manno-octulosonic acid transferase, EC 2.4.99.12
   CMP-3-deoxy-D-manno-octulosonate + 2,3,2'3'-Tetrakis(beta-hydroxymyristoyl)-D-glucosaminyl-1,6-beta-D-glucosamine 1,4'-bisphosphate → CMP + H+ + KDO-lipid IV(A)  (cytosol)
   Genes: WP_014856230.1

5. 3-deoxy-D-manno-octulosonic acid transferase, EC 2.4.99.13
   CMP-3-deoxy-D-manno-octulosonate + KDO-lipid IV(A) → CMP + H+ + KDO(2)-lipid IV(A)  (cytosol)
   Genes: WP_014856230.1

6. Endotoxin Synthesis (lauroyl transferase), EC 2.3.1.241
   Dodecanoyl-ACP (n-C12:0ACP) + KDO(2)-lipid IV(A) → Acyl carrier protein + KDO(2)-lipid IV(A) with laurate  (cytosol)
   Genes: WP_014854963.1

7. UDP-N-acetylglucosamine acyltransferase, EC 2.3.1.129
   (R)-3-Hydroxytetradecanoyl-[acyl-carrier protein] + UDP-N-acetyl-D-glucosamine ⇌ Acyl carrier protein + UDP-3-O-(3-hydroxytetradecanoyl)-N-acetylglucosamine  (cytosol)
   Genes: WP_014856544.1

8. UDP-2-N-acetylglucose-2,3-diamine acyltransferase
   (R)-3-Hydroxytetradecanoyl-[acyl-carrier protein] + UDP-2-N-acetylglucose-2,3-diamine ⇌ Acyl carrier protein + H+ + UDP-3-N-(3-hydroxytetradecanoyl)-2-N-acetylglucosediamine  (cytosol)
   Genes: WP_014856544.1

9. UDP-3-N-2-N-acetylglucosediamine deacetylase
   H2O + UDP-3-N-(3-hydroxytetradecanoyl)-2-N-acetylglucosediamine → Acetate + UDP-3-N-(3-hydroxytetradecanoyl)-glucose-2,3-diamine  (cytosol)

10. UDP-3-N-(3-hydroxymyristoyl)glucosediamine 2-N-acyltransferase
   (R)-3-Hydroxytetradecanoyl-[acyl-carrier protein] + UDP-3-N-(3-hydroxytetradecanoyl)-glucose-2,3-diamine → Acyl carrier protein + H+ + UDP-2,3-bis(3-hydroxytetradecanoyl)glucosediamine  (cytosol)
   Genes: WP_014856546.1

11. Lipid A disaccaride synthase (glucosediaminyl)
   2,3-Bis(3-hydroxytetradecanoyl)-beta-D-glucosediamine 1-phosphate + UDP-2,3-bis(3-hydroxytetradecanoyl)glucosediamine → H+ + UDP + Lipid A Disaccharide (glucosediaminyl)  (cytosol)
   Genes: WP_014856503.1

12. Tetraacyldisaccharide 4'kinase (glucosediaminyl)
   ATP + Lipid A Disaccharide (glucosediaminyl) → ADP + H+ + 2,3,2'3'-Tetrakis(beta-hydroxymyristoyl)-D-glucosaminyl-1,6-beta-D-glucosediaminyl 1,4'-bisphosphate  (cytosol)
   Genes: WP_014856501.1

13. 3-deoxy-D-manno-octulosonic acid transferase (glucosediaminyl)
   CMP-3-deoxy-D-manno-octulosonate + 2,3,2'3'-Tetrakis(beta-hydroxymyristoyl)-D-glucosaminyl-1,6-beta-D-glucosediaminyl 1,4'-bisphosphate → CMP + H+ + KDO-lipid IV(A) (glucosediaminyl)  (cytosol)

14. 3-deoxy-D-manno-octulosonic acid transferase (glucosediaminyl)
   CMP-3-deoxy-D-manno-octulosonate + KDO-lipid IV(A) (glucosediaminyl) → CMP + H+ + KDO(2)-lipid IV(A) (glucosediaminyl)  (cytosol)

15. Endotoxin Synthesis (lauroyl transferase) (glucosediaminyl)
   Dodecanoyl-ACP (n-C12:0ACP) + KDO(2)-lipid IV(A) (glucosediaminyl) → Acyl carrier protein + KDO(2)-lipid IV(A) with laurate (glucosediaminyl)  (cytosol)
   Genes: WP_014854963.1

16. Endotoxin Synthesis (myristoyl transferase) (glucosediaminyl)
   Myristoyl-ACP (n-C14:0ACP) + KDO(2)-lipid IV(A) with laurate (glucosediaminyl) → Acyl carrier protein + KDO(2)-lipid (A) (glucosediaminyl)  (cytosol)

17. Heptosyltransferase I (LPS core synthesis) (glucosediaminyl)
   ADP-L-glycero-D-manno-heptose + KDO(2)-lipid (A) (glucosediaminyl) → ADP + H+ + Heptosyl-kdo2-lipidA (glucosediaminyl)  (cytosol)
   Genes: WP_014857154.1

18. Heptosyltransferase II (LPS core synthesis) (glucosediaminyl)
   ADP-L-glycero-D-manno-heptose + Heptosyl-kdo2-lipidA (glucosediaminyl) → ADP + H+ + Heptosyl-heptosyl-kdo2-lipidA (glucosediaminyl)  (cytosol)
   Genes: WP_014857154.1

19. Glucosyltransferase (LPS core synthesis) (glucosediamine) (glucosyl-(1->4Hep1)-heptosyl-(1->3)-heptosyl-(1->5)-kdo2-lipidA)
   UDPglucose + Heptosyl-heptosyl-kdo2-lipidA (glucosediaminyl) → H+ + UDP + Glucosyl-heptosyl-heptosyl-kdo2-lipidA (glucosediamine)  (cytosol)
   Genes: WP_014856418.1

20. Heptosyltransferase (LPS core synthesis) (glucosediamine) (heptosyl-(1->3Hep2)-glucosyl-(1->4Hep1)-heptosyl-(1->3)-heptosyl-(1->5)-kdo2-lipidA)
   ADP-L-glycero-D-manno-heptose + Glucosyl-heptosyl-heptosyl-kdo2-lipidA (glucosediamine) → ADP + H+ + Heptosyl-glucosyl-heptosyl-heptosyl-kdo2-lipidA (glucosediamine)  (cytosol)

21. Geobacter metallireucens modelified lipid A transport via ABC system (periplasm)
   ATP [cytosol] + H2O [cytosol] + Heptosyl-glucosyl-heptosyl-heptosyl-kdo2-lipidA (glucosediamine) [cytosol] → ADP [cytosol] + H+ [cytosol] + Phosphate [cytosol] + Heptosyl-glucosyl-heptosyl-heptosyl-kdo2-lipidA (glucosediamine) [periplasm]
   Genes: WP_014856417.1

22. 4-amino-4-deoxy-L-arabinotransferase (LPS lipid A modification, periplasmic face of membrane))
   Undecaprenyl phosphate-4-amino-4-deoxy-L-arabinose + Heptosyl-glucosyl-heptosyl-heptosyl-kdo2-lipidA (glucosediamine) → Undecaprenyl phosphate + 4-Amino-4-deoxy-L-arabinose modified core oligosaccharide lipid A (G. metallireducens, variant 2)  (periplasm)

23. G. metallireducens core lipid A transport via ABC system (periplasm to extracellular)
   ATP [cytosol] + H2O [cytosol] + 4-Amino-4-deoxy-L-arabinose modified core oligosaccharide lipid A (G. metallireducens, variant 2) [periplasm] → ADP [cytosol] + H+ [cytosol] + Phosphate [cytosol] + 4-Amino-4-deoxy-L-arabinose modified core oligosaccharide lipid A (G. metallireducens, variant 2) [extracellular space]

24. Undecaprenyl phosphate transport (cytoplasm to periplasm)
   Undecaprenyl phosphate [periplasm] → Undecaprenyl phosphate [cytosol]

25. Galactosyltransferase LPS O antigen biosynthesis
   Undecaprenyl phosphate + UDPgalactose → UMP + Undecaprenyl-diphosphate-galactose  (cytosol)

26. Rhamnosyl transferase LPS O antigen biosynthesis
   DTDP-L-rhamnose + Undecaprenyl-diphosphate-galactose → DTDP + H+ + Undecaprenyl-diphosphate-galactose-rhamnose  (cytosol)

27. Mannosyl transferase LPS O antigen biosynthesis
   GDP-D-mannose + Undecaprenyl-diphosphate-galactose-rhamnose → GDP + H+ + Undecaprenyl-diphosphate-galactose-rhamnose-mannose  (cytosol)

28. Abequosyl transferase LPS O antigen biosynthesis
   Undecaprenyl-diphosphate-galactose-rhamnose-mannose + CDP-abequose → CDP + H+ + Undecaprenyl diphosphate galactose-rhamnose-mannose-abequose  (cytosol)

29. UDP-N-2,N-3-di-(3-hydroxyacyl)glucosediamine pyrophosphatase
   H2O + UDP-2,3-bis(3-hydroxytetradecanoyl)glucosediamine → 2 H+ + UMP + 2,3-Bis(3-hydroxytetradecanoyl)-beta-D-glucosediamine 1-phosphate  (cytosol)
   Genes: WP_014857491.1

30. UDP-3-O-acetylglucosamine deacetylase, EC 3.5.1.108
   H2O + UDP-3-O-(3-hydroxytetradecanoyl)-N-acetylglucosamine → Acetate + UDP-3-O-(3-hydroxytetradecanoyl)-D-glucosamine  (cytosol)
   Genes: WP_014856545.1

31. UDP-3-O-(3-hydroxymyristoyl)glucosamine acyltransferase, EC 2.3.1.191
   (R)-3-Hydroxytetradecanoyl-[acyl-carrier protein] + UDP-3-O-(3-hydroxytetradecanoyl)-D-glucosamine → Acyl carrier protein + H+ + UDP-2,3-bis(3-hydroxytetradecanoyl)glucosamine  (cytosol)
   Genes: WP_014856546.1

32. Lipid A disaccaride synthase, EC 2.4.1.182
   2,3-Bis(3-hydroxytetradecanoyl)-beta-D-glucosaminyl 1-phosphate + UDP-2,3-bis(3-hydroxytetradecanoyl)glucosamine → H+ + Lipid A Disaccharide + UDP  (cytosol)
   Genes: WP_014856503.1

33. Tetraacyldisaccharide 4'kinase, EC 2.7.1.130
   ATP + Lipid A Disaccharide → ADP + H+ + 2,3,2'3'-Tetrakis(beta-hydroxymyristoyl)-D-glucosaminyl-1,6-beta-D-glucosamine 1,4'-bisphosphate  (cytosol)
   Genes: WP_014856501.1

34. UDP-sugar hydrolase, EC 3.6.1.54
   H2O + UDP-2,3-bis(3-hydroxytetradecanoyl)glucosamine → 2 H+ + 2,3-Bis(3-hydroxytetradecanoyl)-beta-D-glucosaminyl 1-phosphate + UMP  (cytosol)
   Genes: WP_014857491.1

35. Endotoxin Synthesis (myristoyl transferase), EC 2.3.1.243
   KDO(2)-lipid IV(A) with laurate + Myristoyl-ACP (n-C14:0ACP) → Acyl carrier protein + KDO(2)-lipid (A)  (cytosol)

36. Heptosyltransferase I (LPS core synthesis), EC 2.4
   ADP-L-glycero-D-manno-heptose + KDO(2)-lipid (A) → ADP + H+ + Heptosyl-kdo2-lipidA  (cytosol)
   Genes: WP_014857154.1

37. Heptosyltransferase II (LPS core synthesis), EC 2
   ADP-L-glycero-D-manno-heptose + Heptosyl-kdo2-lipidA → ADP + H+ + Heptosyl-heptosyl-kdo2-lipidA  (cytosol)
   Genes: WP_014857154.1

38. Glucosyltransferase (LPS core synthesis) (glucosyl-(1->4Hep1)-heptosyl-(1->3)-heptosyl-(1->5)-kdo2-lipidA)
   Heptosyl-heptosyl-kdo2-lipidA + UDPglucose → H+ + UDP + Glucosyl-heptosyl-heptosyl-kdo2-lipidA  (cytosol)
   Genes: WP_014856418.1

39. Heptosyltransferase (LPS core synthesis) (heptosyl-(1->3Hep2)-glucosyl-(1->4Hep1)-heptosyl-(1->3)-heptosyl-(1->5)-kdo2-lipidA)
   ADP-L-glycero-D-manno-heptose + Glucosyl-heptosyl-heptosyl-kdo2-lipidA → ADP + H+ + Heptosyl-glucosyl-heptosyl-heptosyl-kdo2-lipidA  (cytosol)

40. Geobacter metallireucens modelified lipid A transport via ABC system (periplasm)
   ATP [cytosol] + H2O [cytosol] + Heptosyl-glucosyl-heptosyl-heptosyl-kdo2-lipidA [cytosol] → ADP [cytosol] + H+ [cytosol] + Phosphate [cytosol] + Heptosyl-glucosyl-heptosyl-heptosyl-kdo2-lipidA [periplasm]
   Genes: WP_014856417.1

41. 4-amino-4-deoxy-L-arabinotransferase (LPS lipid A modification, periplasmic face of membrane))
   Undecaprenyl phosphate-4-amino-4-deoxy-L-arabinose + Heptosyl-glucosyl-heptosyl-heptosyl-kdo2-lipidA → Undecaprenyl phosphate + 4-Amino-4-deoxy-L-arabinose modified core oligosaccharide lipid A (G. metallireducens, variant 1)  (periplasm)

42. G. metallireducens core lipid A transport via ABC system (periplasm to extracellular)
   ATP [cytosol] + H2O [cytosol] + 4-Amino-4-deoxy-L-arabinose modified core oligosaccharide lipid A (G. metallireducens, variant 1) [periplasm] → ADP [cytosol] + H+ [cytosol] + Phosphate [cytosol] + 4-Amino-4-deoxy-L-arabinose modified core oligosaccharide lipid A (G. metallireducens, variant 1) [extracellular space]

43. Lipid A transport via ABC system (periplasm)
   ATP [cytosol] + H2O [cytosol] + KDO(2)-lipid (A) [cytosol] → ADP [cytosol] + H+ [cytosol] + Phosphate [cytosol] + KDO(2)-lipid (A) [periplasm]
   Genes: WP_014856224.1 or WP_014856226.1 or WP_014856417.1

44. Phosphoethanolamine transferase (c-C16:1)
   KDO(2)-lipid (A) + Phosphatidylethanolamine (dihexadec-9enoyl, n-C16:1) → 1,2-Diacyl-sn-glycerol (dihexadec-9-enoyl, n-C16:1) + Phosphoethanolamine KDO(2)-lipid (A)  (periplasm)

45. Phosphoethanolamine lipid A transport via vector (periplasm to extracellular)
   Phosphoethanolamine KDO(2)-lipid (A) [periplasm] → Phosphoethanolamine KDO(2)-lipid (A) [extracellular space]

46. Phosphoethanolamine transferase (c-C16:1)
   KDO(2)-lipid (A) + Phosphatidylethanolamine (dioctadec-11-enoyl, n-C18:1) → 1,2-Diacyl-sn-glycerol (dioctadec-11-enoyl, n-C18:1) + Phosphoethanolamine KDO(2)-lipid (A)  (periplasm)

47. Sedoheptulose 7-phosphate isomerase, EC 5.3.1.28
   Sedoheptulose 7-phosphate → D-Glycero-D-manno-heptose 7-phosphate  (cytosol)
   Genes: WP_014856113.1

48. D-glycero-D-manno-heptose 7-phosphate kinase
   ATP + D-Glycero-D-manno-heptose 7-phosphate → ADP + D-Glycero-D-manno-heptose 1,7-bisphosphate + H+  (cytosol)
   Genes: WP_014856541.1

49. D-glycero-D-manno-heptose 1,7-bisphosphate phosphatase
   D-Glycero-D-manno-heptose 1,7-bisphosphate + H2O → D-Glycero-D-manno-heptose 1-phosphate + Phosphate  (cytosol)
   Genes: WP_014854733.1

50. D-glycero-D-manno-hepose 1-phosphate adenyltransferase, EC 2.7.7.70
   ATP + D-Glycero-D-manno-heptose 1-phosphate + H+ → ADP-D-glycero-D-manno-heptose + Diphosphate  (cytosol)
   Genes: WP_014856541.1

51. ADP-D-glycero-D-manno-heptose epimerase, EC 5.1.3.20
   ADP-D-glycero-D-manno-heptose → ADP-L-glycero-D-manno-heptose  (cytosol)
   Genes: WP_014856344.1

52. UDP-N-acetylglucosamine 3-dehydrogenase, NAD-dependent
   Nicotinamide adenine dinucleotide + UDP-N-acetyl-D-glucosamine ⇌ H+ + Nicotinamide adenine dinucleotide - reduced + UDP-2-acetamido-2-deoxy-alpha-D-ribo-hexopyranos-3-ulose  (cytosol)
   Genes: WP_014857055.1

53. UDP-2-acetamido-2-deoxy-alpha-D-ribo-hexopyranos-3-ulose 3-aminotransferase
   L-Glutamate + UDP-2-acetamido-2-deoxy-alpha-D-ribo-hexopyranos-3-ulose ⇌ 2-Oxoglutarate + UDP-2-N-acetylglucose-2,3-diamine  (cytosol)
   Genes: WP_014856915.1

54. UDP-4''-ketopentose:UDP-4-amino-4-deoxy-L-arabinose aminotransferase, EC 2.6.1.87
   L-Glutamate + UDP-4-keto-pyranose ⇌ 2-Oxoglutarate + Uridine 5''-diphospho-{beta}-4-deoxy-4-amino-L-arabinose  (cytosol)
   Genes: WP_014855832.1

55. UDP-glucuronate C-4'' decarboxylase, EC 1.1.1.305
   Nicotinamide adenine dinucleotide + UDP-D-glucuronate → CO2 + Nicotinamide adenine dinucleotide - reduced + UDP-4-keto-pyranose  (cytosol)

56. Transport (cytoplasm to periplasm)
   Undecaprenyl phosphate-4-amino-4-deoxy-L-arabinose [cytosol] → Undecaprenyl phosphate-4-amino-4-deoxy-L-arabinose [periplasm]

Genes: WP_014856344.1, WP_014854963.1, WP_014856418.1, WP_014856417.1, WP_014856541.1, WP_014854733.1, WP_014857154.1, WP_014855068.1, WP_014856159.1, WP_014855064.1, WP_014856224.1, WP_014856226.1, WP_014856503.1, WP_014856230.1, WP_014856113.1, WP_014856501.1, WP_014856546.1, WP_014857055.1, WP_014856915.1, WP_014856544.1, WP_014855832.1, WP_014856545.1, WP_014857491.1